One subsystem of AGORA2 Parabacteroides distasonis ERR2230146, a genome-scale metabolic model of Parabacteroides distasonis ERR2230146, version 2.01: 15 reactions and 11 genes.
Reactions are grouped by the subsystem they have in other AGORA2 strains.

1. L-aspartate oxidase, EC 1.4.3.16
   L-aspartate + H2O + O2 => Hydrogen peroxide + Ammonium + Oxaloacetate  (cytoplasm)
   Genes: ERR2230146.contigs.RAST.CDS.824
   MetaNetX MNXR81763

2. L-aspartate oxidase, EC 1.4.3.16
   L-aspartate + Fumarate => H+ + Iminoaspartate + Succinate  (cytoplasm)

3. quinolinate synthase, EC 4.1.99.-
   Dihydroxyacetone phosphate + Iminoaspartate => 2 H2O + phosphate + quinolinate(2-)  (cytoplasm)
   Genes: ERR2230146.contigs.RAST.CDS.608
   MetaNetX MNXR84092

4. Nicotinate-Nucleotide Diphosphorylase (Carboxylating), EC 2.4.2.19
   2 H+ + 5-Phospho-alpha-D-ribose 1-diphosphate + quinolinate(2-) => CO2 + Nicotinate D-ribonucleotide + Diphosphate  (cytoplasm)
   Genes: ERR2230146.contigs.RAST.CDS.3999
   Rhea 12736; KEGG R03348; MetaNetX MNXR101980

5. Nicotinate-Nucleotide Adenylyltransferase, EC 2.7.7.1, 2.7.7.18
   ATP + H+ + Nicotinate D-ribonucleotide => Deamino-NAD+ + Diphosphate  (cytoplasm)
   Genes: ERR2230146.contigs.RAST.CDS.2369
   Rhea 22863; KEGG R03005; MetaNetX MNXR101978

6. NAD synthase (nh3), EC 6.3.1.5, 6.3.5.1
   ATP + Deamino-NAD+ + Ammonium => AMP + H+ + NAD+ + Diphosphate  (cytoplasm)
   Genes: ERR2230146.contigs.RAST.CDS.1104
   Rhea 21191; KEGG R00189; MetaNetX MNXR101897

7. NAD Synthase (Glutamine-Hydrolysing), EC 6.3.5.1
   ATP + Deamino-NAD+ + L-glutamine + H2O => AMP + L-glutamate + H+ + NAD+ + Diphosphate  (cytoplasm)
   Genes: ERR2230146.contigs.RAST.CDS.1104
   Rhea 24387; KEGG R00257; MetaNetX MNXR97678

8. Nicotinate-nucleotide dimethylbenzimidazole phosphoribosyltransferase, EC 2.4.2.21
   5,6-Dimethylbenzimidazole + Nicotinate D-ribonucleotide => N1-(5-Phospho-alpha-D-ribosyl)-5,6-dimethylbenzimidazole + H+ + Nicotinate  (cytoplasm)
   Genes: ERR2230146.contigs.RAST.CDS.1140
   MetaNetX MNXR3837

9. NAPRTase, EC 2.4.2.11
   H+ + Nicotinate + 5-Phospho-alpha-D-ribose 1-diphosphate => Nicotinate D-ribonucleotide + Diphosphate  (cytoplasm)
   MetaNetX MNXR101910

10. Nicotinate D-Ribonucleotide Phosphohydrolase, EC 3.1.3.-, 3.1.3.5
   H2O + Nicotinate D-ribonucleotide => Nicotinate D-ribonucleoside + phosphate  (cytoplasm)
   Genes: ERR2230146.contigs.RAST.CDS.1305 or ERR2230146.contigs.RAST.CDS.299
   Rhea 30938; KEGG R03346; MetaNetX MNXR102027

11. nucleotide phosphatase, EC 2.4.2.1
   H+ + Nicotinate + alpha-D-Ribose 1-phosphate <=> Nicotinate D-ribonucleoside + phosphate  (cytoplasm)
   Genes: ERR2230146.contigs.RAST.CDS.1481 or ERR2230146.contigs.RAST.CDS.4028
   MetaNetX MNXR3856

12. L-aspartate oxidase, EC 1.4.3.16
   L-aspartate + O2 => Hydrogen peroxide + H+ + Iminoaspartate  (cytoplasm)
   Genes: ERR2230146.contigs.RAST.CDS.824
   MetaNetX MNXR81767

13. NAD Kinase, EC 2.7.1.23
   ATP + NAD+ => ADP + H+ + NADP+  (cytoplasm)
   Genes: ERR2230146.contigs.RAST.CDS.1163
   Rhea 18632; KEGG R00104; MetaNetX MNXR101882

14. NAD kinase (dTTP), EC 2.7.1.23
   dTTP + NAD+ => dTDP + H+ + NADP+  (cytoplasm)
   Genes: ERR2230146.contigs.RAST.CDS.1163
   MetaNetX MNXR94325

15. Purine-Nucleoside Phosphorylase, EC 2.4.2.-, 2.4.2.1
   phosphate + N-Ribosylnicotinamide <=> H+ + Nicotinamide + alpha-D-Ribose 1-phosphate  (cytoplasm)
   Genes: ERR2230146.contigs.RAST.CDS.1481 or ERR2230146.contigs.RAST.CDS.4028
   KEGG R02294; MetaNetX MNXR103048

Genes: ERR2230146.contigs.RAST.CDS.824, ERR2230146.contigs.RAST.CDS.1163, ERR2230146.contigs.RAST.CDS.1104, ERR2230146.contigs.RAST.CDS.2369, ERR2230146.contigs.RAST.CDS.1140, ERR2230146.contigs.RAST.CDS.3999, ERR2230146.contigs.RAST.CDS.1481, ERR2230146.contigs.RAST.CDS.4028, ERR2230146.contigs.RAST.CDS.1305, ERR2230146.contigs.RAST.CDS.299, ERR2230146.contigs.RAST.CDS.608

Subsystem: NAD metabolism